Cell wall organisation > callose > regulatory beta-1,3 glucanase (pdBG)
Medicago truncatula, MapMan bin assignment (PLAZA 5.0)

Identifier: 21.7.2
Parent bin: Cell wall organisation > callose

Genes assigned to this bin (6):
Medtr1g031900, Medtr3g065460, Medtr3g083580, Medtr4g132280, Medtr5g078200, Medtr8g085720
